# RNA processing > messenger ribonucleoparticle (mRNP) export > mRNP remodeling > LOS4 helicase-regulatory factor (GLE1)

Organism: Lonicera japonica
Source: MapMan bin assignment (PLAZA 5.0)

Genes assigned to this bin (3):
- Lj3A151T24
- Lj3A151T25
- Lj6A815G40

Identifier: 16.10.3.2
Parent bin: RNA processing > messenger ribonucleoparticle (mRNP) export > mRNP remodeling
